Organism: Arabidopsis halleri
Source: PlantRegMap
Method: promoter scan with the factor's binding motif, no further support

Genes with the motif in their promoter (894):
Araha.0005s0001, Araha.0018s0020, Araha.0024s0001, Araha.0034s0006, Araha.0070s0001, Araha.0091s0004, Araha.0091s0021, Araha.0105s0004, Araha.0152s0004, Araha.0170s0002, Araha.0173s0010, Araha.0173s0016, Araha.0214s0002, Araha.0303s0001, Araha.0374s0006, Araha.0387s0003, Araha.0403s0003, Araha.0439s0005, Araha.0443s0006, Araha.0443s0008, Araha.0464s0003, Araha.0488s0001, Araha.0488s0002, Araha.0490s0003, Araha.0550s0017,
Araha.0568s0015, Araha.0572s0004, Araha.0602s0031, Araha.0620s0013, Araha.0620s0015, Araha.0625s0005, Araha.0632s0002, Araha.0650s0016, Araha.0650s0024, Araha.0656s0010, Araha.0661s0002, Araha.0661s0013, Araha.0709s0005, Araha.0764s0005, Araha.0765s0006, Araha.0767s0003, Araha.0769s0008, Araha.0783s0002, Araha.0783s0007, Araha.0832s0003, Araha.0838s0016, Araha.0877s0005, Araha.0881s0012, Araha.0887s0005, Araha.0887s0011,
Araha.10007s0003, Araha.10037s0005, Araha.10072s0001, Araha.10073s0001, Araha.10079s0005, Araha.10079s0009, Araha.10133s0001, Araha.10156s0001, Araha.10168s0003, Araha.10219s0010, Araha.10230s0011, Araha.10249s0006, Araha.10283s0006, Araha.10294s0002, Araha.10294s0017, Araha.10294s0031, Araha.10347s0004, Araha.10347s0005, Araha.10371s0012, Araha.10390s0005, Araha.10425s0001, Araha.10499s0002, Araha.10572s0008, Araha.10584s0005, Araha.10584s0006,
Araha.1061s0014, Araha.10683s0003, Araha.10723s0004, Araha.10772s0005, Araha.10789s0008, Araha.10789s0013, Araha.10817s0009, Araha.1084s0011, Araha.1084s0012, Araha.10914s0024, Araha.10959s0004, Araha.10973s0013, Araha.10976s0009, Araha.11010s0001, Araha.11061s0002, Araha.11100s0005, Araha.11107s0003, Araha.11127s0002, Araha.11127s0003, Araha.11196s0003, Araha.11196s0004, Araha.11242s0010, Araha.11243s0002, Araha.11305s0001, Araha.11325s0012,
Araha.1135s0012, Araha.1135s0013, Araha.11396s0004, Araha.11396s0005, Araha.11404s0001, Araha.11445s0002, Araha.1146s0004, Araha.11492s0014, Araha.11523s0002, Araha.11551s0016, Araha.11551s0021, Araha.11551s0022, Araha.1159s0009, Araha.1164s0005, Araha.1164s0006, Araha.11754s0001, Araha.11756s0036, Araha.11756s0051, Araha.11756s0144, Araha.11756s0201, Araha.11756s0207, Araha.11756s0383, Araha.11756s0395, Araha.11756s0396, Araha.11828s0010,
Araha.11841s0001, Araha.11900s0010, Araha.11949s0004, Araha.1196s0006, Araha.12015s0001, Araha.12053s0014, Araha.12085s0005, Araha.12092s0001, Araha.1212s0006, Araha.12133s0010, Araha.12133s0011, Araha.12146s0014, Araha.12168s0005, Araha.12210s0003, Araha.12210s0020, Araha.12231s0005, Araha.12235s0001, Araha.12348s0005, Araha.12375s0001, Araha.12397s0004, Araha.1240s0002, Araha.1240s0010, Araha.12428s0013, Araha.12450s0008, Araha.12520s0009,
Araha.1252s0011, Araha.1261s0001, Araha.12666s0002, Araha.1272s0013, Araha.12749s0001, Araha.12776s0014, Araha.12792s0001, Araha.12795s0006, Araha.12834s0002, Araha.12834s0003, Araha.12913s0006, Araha.1295s0017, Araha.12988s0010, Araha.13104s0005, Araha.1311s0001, Araha.13178s0009, Araha.13178s0015, Araha.13184s0004, Araha.13184s0005, Araha.13212s0001, Araha.13216s0001, Araha.1323s0009, Araha.13266s0004, Araha.13291s0004, Araha.13329s0001,
Araha.13422s0001, Araha.13428s0009, Araha.13465s0003, Araha.1353s0008, Araha.13664s0001, Araha.13668s0001, Araha.13692s0022, Araha.13738s0004, Araha.13863s0002, Araha.13863s0005, Araha.13920s0001, Araha.13920s0006, Araha.13949s0001, Araha.13949s0012, Araha.14007s0015, Araha.1403s0002, Araha.1403s0006, Araha.1407s0025, Araha.1407s0040, Araha.14169s0020, Araha.14221s0001, Araha.14256s0004, Araha.14319s0005, Araha.14319s0006, Araha.14319s0011,
Araha.14319s0012, Araha.14349s0002, Araha.1435s0001, Araha.14376s0005, Araha.14397s0001, Araha.14402s0003, Araha.14402s0005, Araha.14473s0003, Araha.14473s0009, Araha.14524s0007, Araha.14524s0008, Araha.14540s0004, Araha.1454s0002, Araha.1454s0003, Araha.14846s0001, Araha.14871s0002, Araha.14871s0004, Araha.14926s0007, Araha.14933s0006, Araha.15021s0002, Araha.1503s0005, Araha.15086s0001, Araha.15091s0001, Araha.15208s0001, Araha.15388s0001,
Araha.1541s0003, Araha.15421s0002, Araha.15429s0003, Araha.1542s0004, Araha.1542s0005, Araha.15447s0005, Araha.1545s0009, Araha.15521s0006, Araha.15691s0005, Araha.15705s0004, Araha.15705s0005, Araha.15732s0002, Araha.15732s0003, Araha.1578s0010, Araha.15805s0009, Araha.15811s0008, Araha.15870s0003, Araha.15909s0002, Araha.15973s0001, Araha.1602s0001, Araha.1602s0011, Araha.16118s0004, Araha.1623s0004, Araha.16250s0003, Araha.16324s0001,
Araha.16361s0006, Araha.16361s0008, Araha.16445s0002, Araha.1644s0005, Araha.16514s0001, Araha.1658s0005, Araha.16643s0001, Araha.16649s0002, Araha.16688s0006, Araha.16709s0001, Araha.16716s0002, Araha.16726s0001, Araha.16807s0003, Araha.16864s0002, Araha.16901s0001, Araha.16901s0004, Araha.16937s0002, Araha.17006s0004, Araha.17080s0013, Araha.17083s0008, Araha.17083s0013, Araha.1718s0002, Araha.1735s0005, Araha.17389s0001, Araha.17420s0008,
Araha.1744s0010, Araha.17454s0001, Araha.1745s0001, Araha.17470s0012, Araha.17508s0005, Araha.17586s0001, Araha.17613s0005, Araha.17654s0001, Araha.17667s0002, Araha.17718s0004, Araha.17727s0003, Araha.17796s0004, Araha.17797s0003, Araha.17802s0001, Araha.17860s0001, Araha.17879s0002, Araha.1787s0001, Araha.1791s0001, Araha.17959s0003, Araha.18038s0001, Araha.1807s0005, Araha.1807s0006, Araha.18158s0001, Araha.1819s0003, Araha.18225s0001,
Araha.18268s0004, Araha.1826s0004, Araha.1827s0004, Araha.18316s0001, Araha.18318s0001, Araha.18319s0010, Araha.18479s0009, Araha.18479s0015, Araha.18479s0016, Araha.1852s0002, Araha.1861s0003, Araha.18637s0001, Araha.18696s0010, Araha.18703s0007, Araha.18771s0001, Araha.18863s0004, Araha.1893s0004, Araha.1893s0005, Araha.19066s0003, Araha.19087s0004, Araha.19152s0003, Araha.19157s0014, Araha.1918s0010, Araha.19195s0001, Araha.19350s0013,
Araha.1947s0003, Araha.1947s0009, Araha.19488s0001, Araha.19508s0004, Araha.19583s0004, Araha.1964s0005, Araha.19679s0001, Araha.19811s0002, Araha.19845s0001, Araha.19845s0005, Araha.19854s0001, Araha.1995s0001, Araha.20330s0003, Araha.20361s0001, Araha.20392s0005, Araha.20405s0003, Araha.20427s0001, Araha.20457s0001, Araha.20460s0002, Araha.20463s0001, Araha.2049s0001, Araha.2056s0008, Araha.20640s0001, Araha.20719s0004, Araha.20874s0002,
Araha.2099s0001, Araha.2099s0004, Araha.21002s0002, Araha.21076s0002, Araha.2117s0008, Araha.21185s0001, Araha.21191s0002, Araha.21214s0001, Araha.2131s0002, Araha.2133s0006, Araha.2133s0011, Araha.2133s0016, Araha.2134s0002, Araha.21362s0003, Araha.2152s0003, Araha.2152s0010, Araha.2152s0018, Araha.2152s0043, Araha.21611s0002, Araha.21615s0001, Araha.21617s0004, Araha.2161s0004, Araha.21679s0008, Araha.21693s0004, Araha.21700s0002,
Araha.21828s0004, Araha.21866s0005, Araha.21887s0002, Araha.22087s0002, Araha.2210s0022, Araha.2214s0009, Araha.22248s0001, Araha.2224s0003, Araha.22287s0013, Araha.2236s0001, Araha.22620s0003, Araha.22650s0010, Araha.2280s0007, Araha.2280s0012, Araha.2296s0009, Araha.2296s0011, Araha.23046s0003, Araha.23046s0005, Araha.2310s0003, Araha.2310s0004, Araha.2310s0010, Araha.2310s0012, Araha.2330s0001, Araha.23334s0002, Araha.23334s0010,
Araha.23363s0003, Araha.23368s0001, Araha.23368s0002, Araha.23391s0001, Araha.23420s0001, Araha.23460s0002, Araha.23567s0004, Araha.23593s0002, Araha.2360s0001, Araha.2361s0005, Araha.23694s0001, Araha.2389s0022, Araha.23960s0001, Araha.2412s0003, Araha.2415s0001, Araha.2415s0002, Araha.24237s0003, Araha.2459s0006, Araha.2459s0008, Araha.2466s0005, Araha.2466s0006, Araha.2471s0018, Araha.2474s0022, Araha.24753s0001, Araha.24814s0001,
Araha.24952s0002, Araha.25042s0003, Araha.2505s0001, Araha.2506s0006, Araha.2506s0013, Araha.25099s0007, Araha.25108s0003, Araha.25153s0001, Araha.25214s0003, Araha.25491s0002, Araha.2561s0015, Araha.25686s0001, Araha.25827s0003, Araha.2584s0001, Araha.2597s0019, Araha.26207s0003, Araha.26208s0002, Araha.26260s0002, Araha.2632s0002, Araha.26648s0001, Araha.26713s0005, Araha.26715s0001, Araha.2672s0001, Araha.26755s0002, Araha.26778s0004,
Araha.26778s0005, Araha.27173s0005, Araha.27184s0001, Araha.2722s0012, Araha.27367s0001, Araha.27401s0003, Araha.27481s0002, Araha.27530s0002, Araha.2771s0007, Araha.2771s0009, Araha.2771s0011, Araha.2773s0014, Araha.27748s0006, Araha.27768s0001, Araha.27768s0008, Araha.27854s0001, Araha.27944s0001, Araha.27974s0001, Araha.2800s0002, Araha.28078s0001, Araha.2816s0005, Araha.2822s0002, Araha.28276s0006, Araha.28327s0001, Araha.28382s0002,
Araha.28557s0003, Araha.2866s0003, Araha.2866s0007, Araha.28771s0001, Araha.28819s0001, Araha.28833s0003, Araha.28836s0001, Araha.2888s0001, Araha.28926s0002, Araha.28926s0003, Araha.28943s0003, Araha.29161s0001, Araha.29161s0003, Araha.29161s0004, Araha.2923s0007, Araha.29289s0006, Araha.29289s0007, Araha.29382s0001, Araha.29475s0004, Araha.29537s0001, Araha.29758s0002, Araha.29818s0001, Araha.30022s0004, Araha.30096s0002, Araha.30145s0001,
Araha.30172s0001, Araha.30177s0007, Araha.3020s0001, Araha.30213s0001, Araha.30220s0001, Araha.30341s0001, Araha.3034s0039, Araha.30505s0001, Araha.30530s0003, Araha.3091s0010, Araha.3091s0011, Araha.30944s0002, Araha.3105s0007, Araha.3105s0010, Araha.3113s0002, Araha.31300s0001, Araha.3147s0002, Araha.3152s0010, Araha.31534s0002, Araha.31635s0001, Araha.31673s0016, Araha.3179s0003, Araha.3179s0005, Araha.31801s0001, Araha.3182s0002,
Araha.3202s0005, Araha.32030s0002, Araha.3205s0028, Araha.32129s0001, Araha.3224s0011, Araha.3224s0012, Araha.32332s0004, Araha.32690s0006, Araha.32691s0006, Araha.32703s0011, Araha.32714s0001, Araha.3271s0003, Araha.3284s0029, Araha.3285s0003, Araha.3287s0001, Araha.33118s0001, Araha.33222s0001, Araha.33550s0003, Araha.33610s0001, Araha.3362s0006, Araha.3362s0031, Araha.33903s0002, Araha.33965s0001, Araha.33986s0002, Araha.33986s0005,
Araha.3403s0013, Araha.34493s0002, Araha.34602s0002, Araha.34629s0003, Araha.34752s0001, Araha.3495s0001, Araha.3495s0016, Araha.35044s0003, Araha.35149s0001, Araha.3515s0001, Araha.35175s0001, Araha.35221s0001, Araha.35276s0006, Araha.35560s0001, Araha.35580s0010, Araha.35607s0011, Araha.35673s0003, Araha.35673s0004, Araha.35944s0001, Araha.3597s0015, Araha.35998s0001, Araha.36143s0003, Araha.36284s0002, Araha.36627s0003, Araha.3685s0010,
Araha.37020s0001, Araha.37046s0003, Araha.3712s0002, Araha.37389s0004, Araha.37467s0001, Araha.37671s0001, Araha.3774s0001, Araha.37909s0001, Araha.37940s0002, Araha.37947s0001, Araha.3806s0010, Araha.38138s0003, Araha.38159s0001, Araha.38221s0002, Araha.3822s0003, Araha.38268s0001, Araha.38379s0002, Araha.3837s0016, Araha.38479s0006, Araha.3867s0001, Araha.3867s0002, Araha.38915s0004, Araha.38918s0002, Araha.38918s0003, Araha.38918s0004,
Araha.3897s0001, Araha.39079s0005, Araha.39335s0002, Araha.3948s0006, Araha.3950s0001, Araha.3950s0002, Araha.3975s0016, Araha.39798s0001, Araha.4010s0003, Araha.4010s0004, Araha.4051s0004, Araha.4056s0011, Araha.4066s0003, Araha.41233s0001, Araha.41394s0002, Araha.41446s0001, Araha.4189s0005, Araha.4196s0002, Araha.4197s0022, Araha.4229s0019, Araha.4235s0008, Araha.4252s0002, Araha.42531s0005, Araha.42552s0001, Araha.4262s0009,
Araha.42842s0003, Araha.4285s0008, Araha.4285s0013, Araha.4300s0008, Araha.4309s0006, Araha.4309s0007, Araha.4339s0003, Araha.43519s0001, Araha.4353s0003, Araha.4353s0004, Araha.43567s0002, Araha.43593s0001, Araha.4378s0002, Araha.43982s0001, Araha.4414s0008, Araha.44509s0001, Araha.44515s0001, Araha.44817s0002, Araha.4504s0003, Araha.4507s0019, Araha.45289s0002, Araha.4531s0016, Araha.4531s0017, Araha.4531s0028, Araha.4532s0002,
Araha.4538s0003, Araha.45412s0001, Araha.4558s0001, Araha.45668s0001, Araha.4575s0004, Araha.45809s0005, Araha.4629s0002, Araha.4629s0006, Araha.4629s0022, Araha.46314s0002, Araha.46415s0003, Araha.46437s0001, Araha.46543s0002, Araha.46683s0001, Araha.46737s0001, Araha.4685s0004, Araha.4687s0006, Araha.47022s0002, Araha.4706s0030, Araha.4706s0041, Araha.4744s0008, Araha.47453s0001, Araha.4753s0002, Araha.4753s0003, Araha.4791s0001,
Araha.4791s0002, Araha.47992s0001, Araha.48111s0001, Araha.4815s0003, Araha.4820s0009, Araha.4822s0006, Araha.48281s0002, Araha.48336s0006, Araha.4847s0005, Araha.48500s0002, Araha.48580s0001, Araha.4879s0001, Araha.4910s0003, Araha.49158s0001, Araha.4940s0004, Araha.4940s0005, Araha.49490s0001, Araha.5004s0010, Araha.5006s0014, Araha.5007s0002, Araha.50263s0001, Araha.5052s0017, Araha.51008s0001, Araha.5102s0010, Araha.5102s0014,
Araha.51344s0001, Araha.51494s0006, Araha.51855s0001, Araha.5196s0001, Araha.5217s0001, Araha.52185s0001, Araha.52302s0001, Araha.52554s0001, Araha.52607s0002, Araha.5273s0002, Araha.52989s0003, Araha.5318s0002, Araha.53338s0001, Araha.53460s0002, Araha.5366s0005, Araha.53720s0001, Araha.5397s0002, Araha.5397s0004, Araha.5438s0005, Araha.5438s0006, Araha.54571s0002, Araha.5485s0014, Araha.5498s0018, Araha.5499s0003, Araha.5506s0007,
Araha.5509s0001, Araha.55161s0001, Araha.55677s0001, Araha.56039s0002, Araha.56039s0003, Araha.5618s0008, Araha.56367s0002, Araha.56499s0001, Araha.56555s0001, Araha.5658s0012, Araha.56668s0001, Araha.5675s0004, Araha.5680s0001, Araha.5712s0001, Araha.57604s0001, Araha.5765s0004, Araha.58091s0001, Araha.5821s0004, Araha.5826s0007, Araha.5855s0004, Araha.5903s0003, Araha.5904s0003, Araha.5904s0004, Araha.5904s0008, Araha.5909s0005,
Araha.59185s0001, Araha.59438s0001, Araha.59662s0001, Araha.60079s0001, Araha.6074s0009, Araha.60889s0003, Araha.6095s0004, Araha.6120s0003, Araha.61392s0001, Araha.6152s0004, Araha.6161s0001, Araha.61662s0001, Araha.6213s0004, Araha.6213s0006, Araha.6249s0006, Araha.6249s0007, Araha.6257s0006, Araha.62927s0001, Araha.62927s0002, Araha.6310s0006, Araha.6310s0008, Araha.6334s0003, Araha.6339s0001, Araha.6343s0006, Araha.63942s0001,
Araha.6396s0013, Araha.6396s0014, Araha.6418s0003, Araha.6418s0004, Araha.6418s0005, Araha.65170s0001, Araha.6542s0009, Araha.6547s0002, Araha.65654s0003, Araha.6604s0003, Araha.66128s0001, Araha.6618s0002, Araha.6629s0003, Araha.66525s0001, Araha.66859s0002, Araha.6699s0019, Araha.6740s0018, Araha.6747s0001, Araha.6755s0003, Araha.67621s0002, Araha.6780s0003, Araha.67868s0002, Araha.6793s0004, Araha.67980s0001, Araha.6808s0003,
Araha.68227s0001, Araha.6873s0003, Araha.69131s0001, Araha.69209s0001, Araha.6951s0001, Araha.6970s0003, Araha.69865s0002, Araha.70634s0001, Araha.7109s0015, Araha.7110s0002, Araha.71256s0001, Araha.7176s0001, Araha.71984s0001, Araha.7208s0001, Araha.72421s0001, Araha.7283s0010, Araha.7369s0007, Araha.7381s0008, Araha.7389s0006, Araha.7400s0006, Araha.7406s0022, Araha.7517s0008, Araha.7517s0012, Araha.7517s0014, Araha.7517s0015,
Araha.7517s0018, Araha.7551s0006, Araha.7612s0013, Araha.7612s0026, Araha.7621s0001, Araha.7623s0001, Araha.7640s0002, Araha.7743s0001, Araha.7743s0011, Araha.7834s0008, Araha.7837s0016, Araha.7904s0017, Araha.7904s0018, Araha.7955s0005, Araha.7955s0013, Araha.7989s0003, Araha.8092s0014, Araha.8092s0025, Araha.8163s0001, Araha.8200s0005, Araha.8229s0001, Araha.8237s0003, Araha.8378s0001, Araha.8378s0009, Araha.8413s0003,
Araha.8483s0003, Araha.8490s0005, Araha.8497s0002, Araha.8674s0020, Araha.8703s0004, Araha.8703s0009, Araha.8734s0002, Araha.8755s0007, Araha.8800s0004, Araha.8830s0004, Araha.8832s0003, Araha.8887s0002, Araha.8897s0001, Araha.8907s0004, Araha.8967s0001, Araha.9057s0006, Araha.9061s0005, Araha.9061s0009, Araha.9128s0006, Araha.9182s0011, Araha.9346s0001, Araha.9358s0001, Araha.9375s0004, Araha.9379s0009, Araha.9431s0002,
Araha.9544s0007, Araha.9544s0008, Araha.9581s0003, Araha.9585s0001, Araha.9589s0003, Araha.9655s0003, Araha.9757s0001, Araha.9757s0003, Araha.9764s0011, Araha.9776s0004, Araha.9776s0005, Araha.9819s0002, Araha.9878s0006, Araha.9898s0001, Araha.9898s0002, Araha.9920s0006, Araha.9960s0003, Araha.9960s0006, Araha.9994s0003

Regulon: Araha.24007s0001 targets
